Corynebacterium-Pseudopelargi (paromita98/RECONSTRUCTION-OF-GENOME-SCALE-METABOLIC-MODEL): L-glutamate degradation XI (reductive Stickland reaction)
Organism: Corynebacterium pseudopelargi
9 reactions and 2 genes.

1. L-Glutamate:NAD+ oxidoreductase (deaminating), EC 1.4.1.3
   H2O + NAD + L-Glutamate ⇌ H+ + NH3 + NADH + 2-Oxoglutarate  (cytosol)
   Genes: NZ_CP033898_1_875746_877068

2. (S)-alpha-hydroxyglutarate dehydrogenase, EC 1.1.1.399
   NAD + (S)-2-Hydroxyglutarate ⇌ H+ + NADH + 2-Oxoglutarate  (cytosol)
   Genes: NZ_CP033898_1_1378960_1377437

3. rxn11732, EC 1.1.1.399
   NAD + 2-Hydroxyglutarate ⇌ H+ + NADH + 2-Oxoglutarate  (cytosol)
   Genes: NZ_CP033898_1_1378960_1377437

4. KETOGLUTREDUCT-RXN, EC 1.1.1.399
   NAD + (R)-2-Hydroxyglutarate ⇌ H+ + NADH + 2-Oxoglutarate  (cytosol)
   Genes: NZ_CP033898_1_1378960_1377437

5. Butanoyl-CoA:acetate CoA-transferase, EC 2.8.3.8
   Acetate + Butyryl-CoA ⇌ Acetyl-CoA + Butyrate  (cytosol)

6. Acetoacetyl-CoA:acetate CoA-transferase, EC 2.8.3.8
   Acetate + Acetoacetyl-CoA ⇌ Acetyl-CoA + Acetoacetate  (cytosol)

7. 3-hydroxy-5-oxohexanoyl-CoA:acetate CoA-transferase, EC 2.8.3.8
   H+ + Acetyl-CoA + 3-Hydroxy-5-oxohexanoate ⇌ Acetate + 3-Hydroxy-5-oxohexanoyl-CoA  (cytosol)

8. Acyl-CoA:acetate CoA-transferase, EC 2.8.3.8
   Acetate + Acyl-CoA → H+ + Acetyl-CoA + Alkanate  (cytosol)

9. Acetyl-CoA:hexanoate-CoA transferase, EC 2.8.3.8
   Acetyl-CoA + Hexanoate ⇌ Acetate + Hexanoyl-CoA  (cytosol)